AGORA2 Blautia obeum ATCC 29174: Glutamate metabolism
Organism: Blautia obeum ATCC 29174
6 reactions and 17 genes.

- D-Glutamate <-> L-glutamate in the cytosol. glutamate racemase (EC 5.1.1.3), encoded by g.1354.peg.1606 or (g.1354.peg.2665 or g.1354.peg.2528). MetaNetX MNXR31606.
- ATP + L-glutamate + Ammonium -> ADP + L-glutamine + H+ + phosphate in the cytosol. Glutamine Synthetase (EC 6.3.1.2), encoded by (g.1354.peg.1828 or g.1354.peg.855) or g.1354.peg.1440. Rhea 16172; KEGG R00253; MetaNetX MNXR100024.
- L-glutamine + H2O -> L-glutamate + Ammonium in the cytosol. glutaminase (EC 1.4.1.13, 1.4.7.1, 3.5.1.2, 3.5.1.38, 4.3.3.6, 6.3.4.2, 6.3.5.2, 6.3.5.4, 6.3.5.5), encoded by g.1354.peg.329. Rhea 15892; KEGG R00256; MetaNetX MNXR100030.
- L-glutamate + H+ -> 4-Aminobutanoate + CO2 in the cytosol. Glutamate Decarboxylase (EC 4.1.1.15), encoded by g.1354.peg.775 or g.1354.peg.228 or g.1354.peg.29. Rhea 17788; KEGG R00261; MetaNetX MNXR95942.
- L-glutamate + H2O + NADP+ <-> 2-Oxoglutarate + H+ + NADPH + Ammonium in the cytosol. glutamate dehydrogenase (NADP) (EC 1.4.1.4), encoded by g.1354.peg.2576. MetaNetX MNXR82980.
- 2 L-glutamate + NADP+ <-> 2-Oxoglutarate + L-glutamine + H+ + NADPH in the cytosol. L-Glutamate:NADP+ oxidoreductase (transaminating) (EC 1.4.1.13), encoded by (g.1354.peg.3459 or g.1354.peg.3440 or g.1354.peg.1250) and (g.1354.peg.2549 or g.1354.peg.1855 or g.1354.peg.2474). MetaNetX MNXR31609.

Genes: g.1354.peg.1828, g.1354.peg.855, g.1354.peg.1440, g.1354.peg.775, g.1354.peg.228, g.1354.peg.29, g.1354.peg.2576, g.1354.peg.329, g.1354.peg.3459, g.1354.peg.3440, g.1354.peg.1250, g.1354.peg.2549, g.1354.peg.1855, g.1354.peg.2474, g.1354.peg.1606, g.1354.peg.2665, g.1354.peg.2528